# Lysine degradation - Neopusillimonas aestuarii
KEGG pathway pud00310
Organism: Neopusillimonas aestuarii (Prokaryotes > Bacteria > Betaproteobacteria > Neopusillimonas)
Derived from the reference map by orthology, which does not show that the pathway is active here.
Only part of this genome's gene assignments is listed here.
Class: Metabolism > Amino acid metabolism

Reactions:
* 5-Oxopentanoate <=> Glutarate. 5-Oxopentanoate + NAD+ + H2O <=> Glutarate + NADH + H+ (R02401, EC 1.2.1.20). Catalysed by succinate-semialdehyde dehydrogenase / glutarate-semialdehyde dehydrogenase: G9Q38_03615, G9Q38_04435, G9Q38_14615.
* Glutaryl-CoA => Crotonoyl-CoA. Glutaryl-CoA + Electron-transferring flavoprotein <=> Crotonoyl-CoA + Reduced electron-transferring flavoprotein + CO2 (R02488, EC 1.3.8.6). Catalysed by glutaryl-CoA dehydrogenase: G9Q38_06805.
* Crotonoyl-CoA => (S)-3-Hydroxybutanoyl-CoA. (S)-3-Hydroxybutanoyl-CoA <=> Crotonoyl-CoA + H2O (R03026, EC 4.2.1.17). Catalysed by enoyl-CoA hydratase: G9Q38_00125, G9Q38_09975.
* Acetoacetyl-CoA => Acetyl-CoA. 2 Acetyl-CoA <=> CoA + Acetoacetyl-CoA (R00238, EC 2.3.1.9). Catalysed by acetyl-CoA C-acetyltransferase: G9Q38_02840, G9Q38_07675.
* [Dihydrolipoyllysine-residue succinyltransferase] S-glutaryldihydrolipoyllysine => Glutaryl-CoA. Glutaryl-CoA + Enzyme N6-(dihydrolipoyl)lysine <=> CoA + [Dihydrolipoyllysine-residue succinyltransferase] S-glutaryldihydrolipoyllysine (R02571, EC 2.3.1.61). Catalysed by 2-oxoglutarate dehydrogenase E2 component (dihydrolipoamide succinyltransferase): odhB (G9Q38_12955).
* Enzyme N6-(dihydrolipoyl)lysine => Enzyme N6-(lipoyl)lysine. Enzyme N6-(dihydrolipoyl)lysine + NAD+ <=> Enzyme N6-(lipoyl)lysine + NADH + H+ (R07618, EC 1.8.1.4). Catalysed by dihydrolipoyl dehydrogenase: G9Q38_11050, lpdA (G9Q38_11090), lpdA (G9Q38_12950).
* (S)-5-Amino-3-oxohexanoic acid => Acetoacetate + L-3-Aminobutyryl-CoA. (S)-5-Amino-3-oxohexanoic acid + Acetyl-CoA <=> L-3-Aminobutyryl-CoA + Acetoacetate (R10564, EC 2.3.1.247). Catalysed by 3-keto-5-aminohexanoate cleavage enzyme: G9Q38_10230.
* D-Lysine <=> 6-Amino-2-oxohexanoate. D-Lysine + 2-Oxo acid <=> 6-Amino-2-oxohexanoate + D-Amino acid (R02851, EC 2.6.1.21). Catalysed by D-alanine transaminase: G9Q38_04950.
* 4-Trimethylammoniobutanal => 4-Trimethylammoniobutanoate. 4-Trimethylammoniobutanal + NAD+ + H2O <=> 4-Trimethylammoniobutanoate + NADH + H+ (R03283, EC 1.2.1.3). Catalysed by aldehyde dehydrogenase (NAD+): G9Q38_01380.
